A KEGG organism pathway
Organism: Sulfuriferula nivalis (Prokaryotes > Bacteria > Betaproteobacteria > Sulfuriferula)
Genes are placed on KEGG's reference pathway by orthology. The organism may not use every step.
Only part of this genome's gene assignments is listed here.

Interactions and regulation (reference wiring, genes placed by orthology):
- Key: -> activation, -| inhibition, => induced expression, =| repressed expression, --- binding, -+- dissociation, ..> indirect effect, -/- lost interaction, ... state change.
- beta-Lactam antibiotics -| mrcA; mrdA; ftsI; the complex of SFSGTM_18970 [acrB]/SFSGTM_21220 [acrB] + rsaFb
- beta-Lactam antibiotics -> ampG (indirect effect)
- ampG -> nagZ (indirect effect)

Genes:
- nagZ (SFSGTM_25620): beta-N-acetylhexosaminidase [K01207; EC 3.2.1.52]
- ftsI (SFSGTM_26710): cell division protein FtsI (penicillin-binding protein 3) [K03587; EC 3.4.16.4]
- mrcA (SFSGTM_26110): penicillin-binding protein 1A [K05366; EC 2.4.99.28, 3.4.16.4]
- mrdA (SFSGTM_05270): penicillin-binding protein 2 [K05515; EC 3.4.16.4]
- ampG (SFSGTM_05400): MFS transporter, PAT family, beta-lactamase induction signal transducer AmpG [K08218]
- rsaFb (SFSGTM_08180): membrane protein [K12340]
- SFSGTM_18970: acriflavin resistance protein [K18138]
- SFSGTM_21220: acriflavine resistance protein B [K18138]

This pathway is beta-Lactam resistance - Sulfuriferula nivalis.
KEGG pathway sniv01501
Class: Human Diseases > Drug resistance: antimicrobial

The beta-lactam antibiotics are the most widely used group of antibiotics, which exert their effect by interfering with the structural crosslinking of peptidoglycans in bacterial cell walls. Over the past decades, a rapid increase in the number of beta-lactam-resistant clinical isolates is observed. Bacterial resistance to beta-lactam antibiotics can be achieved by any of the following strategies: producing inactivating enzymes called beta-lactamases, altering the beta-lactam targets of penicillin-binding proteins (PBPs), reducing transport of beta-lactams into the periplasmic space via changes in porins, and using the mechanisms for exclusion of beta-lactams by way of efflux pumps. Resistance may result from intrinsic properties of organisms, through gene mutations, and through plasmid- and transposon-specified genes.
